Cell cycle organisation > germline development > embryogenesis > regulatory factor (GCD1)
Citrus clementina, MapMan bin assignment (PLAZA 5.0)

Identifier: 13.7.4.3
Parent bin: Cell cycle organisation > germline development > embryogenesis

Genes assigned to this bin (1):
- LOC18047974 (uncharacterized LOC18047974)
